NAD(+) biosynthesis in Idiomarina aquatica

Class: Cofactor biosynthesis. Proteins placed by automatic annotation (unreviewed entries).

Sub-pathway: iminoaspartate from L-aspartate (oxidase route)
Step 1 of 1: L-aspartate oxidase (EC 1.4.3.16). Genes: DEU29_10137 (A0A4V3CQ23)
  L-aspartate + O2 = iminosuccinate + H2O2 [RHEA:25876]

Sub-pathway: quinolinate from L-kynurenine
Step 2 of 3: kynureninase (EC 3.7.1.3). Genes: kynU (DEU29_103157, A0A4R6PLA9)
  L-kynurenine + H2O = anthranilate + L-alanine + H(+) [RHEA:16813]
  3-hydroxy-L-kynurenine + H2O = 3-hydroxyanthranilate + L-alanine + H(+) [RHEA:25143]

Sub-pathway: quinolinate from iminoaspartate
Step 1 of 1: quinolinate synthase (EC 2.5.1.72). Genes: nadA (DEU29_11324, A0A4R6P1X8)
  iminosuccinate + dihydroxyacetone phosphate = quinolinate + phosphate + 2 H2O + H(+) [RHEA:25888]

Sub-pathway: nicotinate D-ribonucleotide from quinolinate
Step 1 of 1: nicotinate-nucleotide diphosphorylase (carboxylating) (EC 2.4.2.19). Genes: DEU29_10812 (A0A4R6P4G1)
  nicotinate beta-D-ribonucleotide + CO2 + diphosphate = quinolinate + 5-phospho-alpha-D-ribose 1-diphosphate + 2 H(+) [RHEA:12733]

Sub-pathway: deamido-NAD(+) from nicotinate D-ribonucleotide
Step 1 of 1: nicotinate-nucleotide adenylyltransferase (EC 2.7.7.18). Genes: nadD (DEU29_104135, A0A4R6PKR3)
  nicotinate beta-D-ribonucleotide + ATP + H(+) = deamido-NAD(+) + diphosphate [RHEA:22860]

Sub-pathway: NAD(+) from deamido-NAD(+) (L-Gln route)
Step 1 of 1: NAD(+) synthase (glutamine-hydrolyzing) (EC 6.3.5.1). Genes: nadE (DEU29_1207, A0A4R6NYK1)
  deamido-NAD(+) + L-glutamine + ATP + H2O = L-glutamate + AMP + diphosphate + NAD(+) + H(+) [RHEA:24384]
